Organism: Rhodoplanes Z2-YC6860, genome GCF_001579845.1 (Alphaproteobacteria); 6 of 7 orthologous groups of one pathway present.

- SsuD, Pyrimidine monooxygenase RutA (COG2141; EC 1.14.99.46): RHPLAN_RS01325 (WP_068030347.1, 368 aa), RHPLAN_RS03290 (WP_237180037.1, 433 aa), RHPLAN_RS04375 (WP_068014160.1, 449 aa), RHPLAN_RS04640 (WP_068014255.1, 454 aa), RHPLAN_RS04710 (WP_157100062.1, 376 aa), RHPLAN_RS05095 (WP_068014419.1, 369 aa), RHPLAN_RS05485 (WP_068014569.1, 343 aa), RHPLAN_RS06120 (WP_198164743.1, 380 aa), RHPLAN_RS07825 (WP_084244505.1, 362 aa), RHPLAN_RS08030 (WP_068015748.1, 409 aa), RHPLAN_RS09450 (WP_068016442.1, 352 aa), RHPLAN_RS09525 (WP_068016482.1, 435 aa), RHPLAN_RS10180 (WP_068016818.1, 381 aa), RHPLAN_RS10240 (WP_068016852.1, 345 aa), RHPLAN_RS10300 (WP_068030972.1, 336 aa), RHPLAN_RS11130 (WP_068017332.1, 384 aa), RHPLAN_RS11420 (WP_084244721.1, 374 aa), RHPLAN_RS11440 (WP_157100226.1, 446 aa), RHPLAN_RS11525 (WP_068017582.1, 441 aa), RHPLAN_RS12030 (WP_068017845.1, 358 aa), RHPLAN_RS12690 (WP_068018144.1, 447 aa), RHPLAN_RS13895 (WP_068018770.1, 348 aa), RHPLAN_RS14485 (WP_198164921.1, 447 aa), RHPLAN_RS15740 (WP_068019689.1, 378 aa), RHPLAN_RS17255 (WP_068020204.1, 444 aa), RHPLAN_RS17980 (WP_068020437.1, 441 aa), RHPLAN_RS18270 (WP_084246559.1, 449 aa), RHPLAN_RS19000 (WP_068020831.1, 398 aa), RHPLAN_RS19030 (WP_068020844.1, 341 aa), RHPLAN_RS19240 (WP_068020909.1, 345 aa), RHPLAN_RS19545 (WP_068021027.1, 362 aa), RHPLAN_RS20150 (WP_068021232.1, 361 aa), RHPLAN_RS23725 (WP_198164461.1, 444 aa), RHPLAN_RS23880 (WP_068022937.1, 341 aa), RHPLAN_RS24255 (WP_068023175.1, 403 aa), RHPLAN_RS24845 (WP_068023507.1, 380 aa), RHPLAN_RS25675 (WP_068023949.1, 378 aa), RHPLAN_RS26170 (WP_198164495.1, 358 aa), RHPLAN_RS27740 (WP_068025068.1, 384 aa), RHPLAN_RS29105 (WP_068025745.1, 351 aa), RHPLAN_RS29150 (WP_068025759.1, 441 aa), RHPLAN_RS29215 (WP_068025780.1, 445 aa), RHPLAN_RS30805 (WP_068026573.1, 335 aa), RHPLAN_RS32135 (WP_068032168.1, 454 aa), RHPLAN_RS32140 (WP_068027269.1, 383 aa), RHPLAN_RS32435 (WP_068027428.1, 366 aa), RHPLAN_RS32890 (WP_068027657.1, 343 aa), RHPLAN_RS33175 (WP_068027780.1, 387 aa), RHPLAN_RS33505 (WP_068027957.1, 394 aa), RHPLAN_RS34630 (WP_068032307.1, 440 aa), RHPLAN_RS35105 (WP_068028756.1, 401 aa), RHPLAN_RS35135 (WP_198164631.1, 378 aa), RHPLAN_RS36725 (WP_198165102.1, 443 aa), RHPLAN_RS36860 (WP_068029658.1, 352 aa), RHPLAN_RS37720 (WP_068030094.1, 343 aa), RHPLAN_RS37890 (WP_068032520.1, 339 aa)
  (1) uracil + FMNH2 + NADH + O2 = (Z)-3-ureidoacrylate + FMN + NAD(+) + H2O + H(+). (2) thymine + FMNH2 + NADH + O2 = (Z)-2-methylureidoacrylate + FMN + NAD(+) + H2O + H(+)
- PncA, Ureidoacrylate amidohydrolase (COG1335; EC 3.5.1.110): RHPLAN_RS05475 (WP_068014565.1, 202 aa), RHPLAN_RS07080 (WP_068015265.1, 226 aa), RHPLAN_RS07215 (WP_068015336.1, 224 aa), RHPLAN_RS12390 (WP_068018008.1, 232 aa), RHPLAN_RS15120 (WP_068019443.1, 192 aa), RHPLAN_RS16525 (WP_068019969.1, 242 aa), RHPLAN_RS16690 (WP_068020023.1, 254 aa), RHPLAN_RS19530 (WP_198164420.1, 221 aa), RHPLAN_RS20545 (WP_068021377.1, 249 aa), RHPLAN_RS21465 (WP_198164440.1, 225 aa), RHPLAN_RS25210 (WP_068023675.1, 220 aa), RHPLAN_RS29135 (WP_068025755.1, 215 aa), RHPLAN_RS29820 (WP_068026075.1, 234 aa), RHPLAN_RS31130 (WP_257730313.1, 206 aa), RHPLAN_RS31750 (WP_068027058.1, 227 aa), RHPLAN_RS34115 (WP_068028257.1, 236 aa), RHPLAN_RS36990 (WP_068029723.1, 198 aa)
  (1) (Z)-3-ureidoacrylate + H2O + H(+) = (Z)-3-aminoacrylate + NH4(+) + CO2. (2) (Z)-2-methylureidoacrylate + H2O + H(+) = (Z)-2-methylaminoacrylate + NH4(+) + CO2
- RidA, Enamine deaminase RidA (COG0251; EC 3.5.99.10): RHPLAN_RS02030 (WP_068013384.1, 153 aa), RHPLAN_RS03705 (WP_068013942.1, 130 aa), RHPLAN_RS05250 (WP_198164726.1, 127 aa), RHPLAN_RS05545 (WP_068014588.1, 162 aa), RHPLAN_RS06205 (WP_068014839.1, 131 aa), RHPLAN_RS06210 (WP_068014843.1, 267 aa), RHPLAN_RS06600 (WP_068030697.1, 138 aa), RHPLAN_RS07835 (WP_068015675.1, 128 aa), RHPLAN_RS11195 (WP_198164842.1, 155 aa), RHPLAN_RS11375 (WP_068017501.1, 169 aa), RHPLAN_RS12760 (WP_068018181.1, 127 aa), RHPLAN_RS13330 (WP_068018501.1, 116 aa), RHPLAN_RS13900 (WP_068018772.1, 137 aa), RHPLAN_RS14940 (WP_068019337.1, 133 aa), RHPLAN_RS15020 (WP_084244930.1, 159 aa), RHPLAN_RS15430 (WP_068019591.1, 153 aa), RHPLAN_RS17900 (WP_068020413.1, 133 aa), RHPLAN_RS19395 (WP_237179861.1, 129 aa), RHPLAN_RS20870 (WP_068021475.1, 431 aa), RHPLAN_RS21760 (WP_068021839.1, 155 aa), RHPLAN_RS22825 (WP_068022386.1, 141 aa), RHPLAN_RS25165 (WP_237179911.1, 139 aa), RHPLAN_RS25665 (WP_068031846.1, 134 aa), RHPLAN_RS25670 (WP_068023947.1, 134 aa), RHPLAN_RS25780 (WP_084245537.1, 138 aa), RHPLAN_RS26660 (WP_068024494.1, 135 aa), RHPLAN_RS29950 (WP_198164561.1, 135 aa), RHPLAN_RS30170 (WP_068026247.1, 321 aa), RHPLAN_RS31735 (WP_068027048.1, 136 aa), RHPLAN_RS31935 (WP_068027170.1, 448 aa), RHPLAN_RS32080 (WP_068027245.1, 168 aa), RHPLAN_RS32160 (WP_068027280.1, 434 aa), RHPLAN_RS33320 (WP_068027866.1, 428 aa), RHPLAN_RS36185 (WP_198164638.1, 165 aa), RHPLAN_RS36320 (WP_068029374.1, 130 aa), RHPLAN_RS36525 (WP_068029489.1, 144 aa)
  (1) 2-iminobutanoate + H2O = 2-oxobutanoate + NH4(+). (2) 2-iminopropanoate + H2O = pyruvate + NH4(+)
- NfnB, Malonic semialdehyde reductase (COG0778; EC 1.1.1.298): RHPLAN_RS05205 (WP_068014467.1, 279 aa), RHPLAN_RS12835 (WP_068031106.1, 218 aa), RHPLAN_RS23230 (WP_068022594.1, 190 aa), RHPLAN_RS24665 (WP_068023408.1, 225 aa), RHPLAN_RS33250 (WP_068032231.1, 196 aa)
  3-hydroxypropanoate + NADP(+) = 3-oxopropanoate + NADPH + H(+)
- YdfG, 3-hydroxy acid dehydrogenase (COG4221; 1.1.1.298;EC 1.1.1.381): RHPLAN_RS12780 (WP_068018195.1, 254 aa), RHPLAN_RS21875 (WP_068021888.1, 232 aa), RHPLAN_RS23390 (WP_068022707.1, 251 aa), RHPLAN_RS24095 (WP_068023071.1, 246 aa)
  3-hydroxypropanoate + NADP(+) = 3-oxopropanoate + NADPH + H(+); L-allo-threonine + NADP(+) = aminoacetone + CO2 + NADPH
- RutF, NADH-flavin reductase (COG1853; EC 1.5.1.42): RHPLAN_RS03720 (WP_068013947.1, 215 aa), RHPLAN_RS08680 (WP_068016045.1, 174 aa), RHPLAN_RS11795 (WP_068017711.1, 213 aa), RHPLAN_RS12785 (WP_068018202.1, 207 aa), RHPLAN_RS16490 (WP_237180155.1, 200 aa), RHPLAN_RS17465 (WP_068020277.1, 172 aa), RHPLAN_RS23235 (WP_068022597.1, 205 aa)
  FMNH2 + NAD(+) = FMN + NADH + 2 H(+)
Not found in this genome: UraA (COG2233)

Pathway or system: Pyrimidine degradation.
